Glycine and Serine Metabolism in Pseudoalteromonas translucida KMM 520
Subsystem of EMBL GEMs Pseudoalteromonas translucida KMM 520, a genome-scale metabolic model of Pseudoalteromonas translucida KMM 520. It holds 9 reactions and 10 genes.
The model file names no subsystems; reactions are grouped by the subsystem or pathway that their identifiers have in BiGG, VMH, KEGG or MetaCyc, so a group may be only a fragment of its pathway.

1. D-serine dehydrogenase (DSERDHr)
   NADP+ + D-Serine <-> 2-Aminomalonate semialdehyde + H+ + NADPH  (cytosol)
   Genes: WP_058374790.1

2. L-serine dehydrogenase (LSERDHr), EC 1.1.1.276
   NADP+ + L-Serine <-> 2-Aminomalonate semialdehyde + H+ + NADPH  (cytosol)
   Genes: WP_058374790.1

3. Phosphoglycerate dehydrogenase (PGCD), EC 1.1.1.95
   3-Phospho-D-glycerate + NAD+ -> 3-Phosphohydroxypyruvate + H+ + NADH  (cytosol)
   Genes: WP_058372690.1

4. Phosphoserine transaminase (PSERT), EC 2.6.1.52
   3-Phosphohydroxypyruvate + L-Glutamate -> 2-Oxoglutarate + O-Phospho-L-serine  (cytosol)
   Genes: WP_058373331.1

5. Phosphoserine phosphatase (L-serine) (PSP_L), EC 3.1.3.3
   H2O + O-Phospho-L-serine -> Phosphate + L-Serine  (cytosol)
   Genes: WP_058372304.1 or WP_058372686.1

6. Glycine hydroxymethyltransferase, reversible (GHMT2r), EC 2.1.2.1
   L-Serine + 5,6,7,8-Tetrahydrofolate <-> Glycine + H2O + 5,10-Methylenetetrahydrofolate  (cytosol)
   Genes: WP_011329026.1

7. Glycine C-acetyltransferase (GLYAT), EC 2.3.1.37
   Acetyl-CoA + Glycine <-> L-2-Amino-3-oxobutanoate + CoA  (cytosol)
   Genes: WP_058373977.1

8. L-serine deaminase (SERD_L), EC 4.3.1.19
   L-Serine -> Ammonium + Pyruvate  (cytosol)
   Genes: WP_011327848.1 or WP_058374302.1

9. L-threonine dehydrogenase (THRD), EC 1.1.1.103
   NAD+ + L-Threonine -> L-2-Amino-3-oxobutanoate + H+ + NADH  (cytosol)
   Genes: WP_058373976.1